# External stimuli response > pathogen > defense mechanisms > systemic acquired resistance (SAR) > pipecolic acid metabolism

Organism: Secale cereale
Source: MapMan bin assignment (PLAZA 5.0)

External stimuli response > pathogen > defense mechanisms > systemic acquired resistance (SAR) > pipecolic acid metabolism > cyclodeaminase (SARD4) (1):
- GWHGASIY002338

External stimuli response > pathogen > defense mechanisms > systemic acquired resistance (SAR) > pipecolic acid metabolism > pipecolate N-hydroxylase (FMO1) (5):
- GWHGASIY013378
- GWHGASIY034983
- GWHGASIY037375
- GWHGASIY037377
- GWHGASIY037654

External stimuli response > pathogen > defense mechanisms > systemic acquired resistance (SAR) > pipecolic acid metabolism > pipecolate oxidase (SOX) (5):
- GWHGASIY004012
- GWHGASIY026951
- GWHGASIY026952
- GWHGASIY026953
- GWHGASIY043118

Identifier: 26.9.3.1.5
Parent bin: External stimuli response > pathogen > defense mechanisms > systemic acquired resistance (SAR)
Child terms with annotated genes: External stimuli response > pathogen > defense mechanisms > systemic acquired resistance (SAR) > pipecolic acid metabolism > cyclodeaminase (SARD4) (1); External stimuli response > pathogen > defense mechanisms > systemic acquired resistance (SAR) > pipecolic acid metabolism > pipecolate N-hydroxylase (FMO1) (5); External stimuli response > pathogen > defense mechanisms > systemic acquired resistance (SAR) > pipecolic acid metabolism > pipecolate oxidase (SOX) (5)
